# Histidine metabolism - Campylobacter porcelli
KEGG pathway camy00340
Organism: Campylobacter porcelli (Prokaryotes > Bacteria > Campylobacterota > Campylobacter)
The steps and any description are KEGG's general ones. This genome's genes are matched to them by orthology.
Class: Metabolism > Amino acid metabolism

[Histidine biosynthesis, PRPP => histidine (module M00026, complete in this genome)]
1) 5-Phospho-alpha-D-ribose 1-diphosphate <=> 1-(5-Phospho-D-ribosyl)-ATP. 1-(5-Phospho-D-ribosyl)-ATP + Diphosphate <=> ATP + 5-Phospho-alpha-D-ribose 1-diphosphate (R01071, EC 2.4.2.17). Catalysed by ATP phosphoribosyltransferase: hisG(S) (CSUIS_0752).
2) 1-(5-Phospho-D-ribosyl)-ATP => Phosphoribosyl-AMP. 1-(5-Phospho-D-ribosyl)-ATP + H2O <=> Phosphoribosyl-AMP + Diphosphate (R04035, EC 3.6.1.31). Catalysed by phosphoribosyl-AMP cyclohydrolase / phosphoribosyl-ATP pyrophosphohydrolase: hisIE (CSUIS_1258).
3) Phosphoribosyl-AMP => 5-(5-Phospho-D-ribosylaminoformimino)-1-(5-phosphoribosyl)-imidazole-4-carboxamide. Phosphoribosyl-AMP + H2O <=> 5-(5-Phospho-D-ribosylaminoformimino)-1-(5-phosphoribosyl)-imidazole-4-carboxamide (R04037, EC 3.5.4.19). Catalysed by phosphoribosyl-AMP cyclohydrolase / phosphoribosyl-ATP pyrophosphohydrolase: hisIE.
4) 5-(5-Phospho-D-ribosylaminoformimino)-1-(5-phosphoribosyl)-imidazole-4-carboxamide <=> N-(5'-Phospho-D-1'-ribulosylformimino)-5-amino-1-(5''-phospho-D-ribosyl)-4-imidazolecarboxamide (R04640, EC 5.3.1.16). Catalysed by phosphoribosylformimino-5-aminoimidazole carboxamide ribotide isomerase: hisA (CSUIS_1210).
5) N-(5'-Phospho-D-1'-ribulosylformimino)-5-amino-1-(5''-phospho-D-ribosyl)-4-imidazolecarboxamide => D-erythro-1-(Imidazol-4-yl)glycerol 3-phosphate. N-(5'-Phospho-D-1'-ribulosylformimino)-5-amino-1-(5''-phospho-D-ribosyl)-4-imidazolecarboxamide + L-Glutamine <=> D-erythro-1-(Imidazol-4-yl)glycerol 3-phosphate + 1-(5'-Phosphoribosyl)-5-amino-4-imidazolecarboxamide + L-Glutamate (R04558, EC 4.3.2.10). Catalysed by imidazole glycerol-phosphate synthase subunit HisF: hisF (CSUIS_1658); imidazole glycerol-phosphate synthase subunit HisH: hisH (CSUIS_1211).
6) D-erythro-1-(Imidazol-4-yl)glycerol 3-phosphate => 3-(Imidazol-4-yl)-2-oxopropyl phosphate. D-erythro-1-(Imidazol-4-yl)glycerol 3-phosphate <=> 3-(Imidazol-4-yl)-2-oxopropyl phosphate + H2O (R03457, EC 4.2.1.19). Catalysed by imidazoleglycerol-phosphate dehydratase: hisB (CSUIS_1137).
7) 3-(Imidazol-4-yl)-2-oxopropyl phosphate <=> L-Histidinol phosphate. L-Histidinol phosphate + 2-Oxoglutarate <=> 3-(Imidazol-4-yl)-2-oxopropyl phosphate + L-Glutamate (R03243, EC 2.6.1.9). Catalysed by histidinol-phosphate aminotransferase: hisC (CSUIS_0191).
8) L-Histidinol phosphate => L-Histidinol. L-Histidinol phosphate + H2O <=> L-Histidinol + Orthophosphate (R03013, EC 3.1.3.15). Catalysed by histidinol-phosphatase (PHP family): hisJ (CSUIS_0889).
9) L-Histidinol => L-Histidinal. L-Histidinol + NAD+ <=> L-Histidinal + NADH + H+ (R03012, EC 1.1.1.23). Catalysed by histidinol dehydrogenase: hisD (CSUIS_1020).
10) L-Histidinal => L-Histidine. L-Histidinal + H2O + NAD+ <=> L-Histidine + NADH + H+ (R01163, EC 1.1.1.23). Catalysed by histidinol dehydrogenase: hisD.

[Modules complete in this genome]
  Histidine biosynthesis, PRPP => histidine (M00026)
